Organism: Malus domestica. Proteins placed by automatic annotation (unreviewed entries).

Member: gluconokinase (EC 2.7.1.12). Genes: GK (K4HV53), DVH24_025041 (A0A498JKG9), DVH24_022304 (A0A498KIQ4)
  D-gluconate + ATP = 6-phospho-D-gluconate + ADP + H(+) [RHEA:19433]

Pathway: D-gluconate degradation (carbohydrate acid metabolism) in Malus domestica.
